Organism: Streptomyces inhibens. Proteins placed by automatic annotation (unreviewed entries).

Member: 5-amino-6-(D-ribitylamino)uracil--L-tyrosine 4-hydroxyphenyl transferase (EC 2.5.1.147); 7,8-didemethyl-8-hydroxy-5-deazariboflavin synthase (EC 4.3.1.32). Genes: DY245_34930 (A0A371PUS5)
  5-amino-6-(D-ribitylamino)uracil + L-tyrosine + S-adenosyl-L-methionine = 5-amino-5-(4-hydroxybenzyl)-6-(D-ribitylimino)-5,6-dihydrouracil + 2-iminoacetate + 5'-deoxyadenosine + L-methionine + H(+) [RHEA:55200]
  5-amino-5-(4-hydroxybenzyl)-6-(D-ribitylimino)-5,6-dihydrouracil + S-adenosyl-L-methionine = 7,8-didemethyl-8-hydroxy-5-deazariboflavin + 5'-deoxyadenosine + L-methionine + NH4(+) + H(+) [RHEA:55204]

Pathway: coenzyme F0 biosynthesis (cofactor biosynthesis) in Streptomyces inhibens.
